Organism: Lotus japonicus
Source: MapMan bin assignment (PLAZA 5.0)

Genes assigned to this bin (1):
- Lj1g0010900

MapMan bin: Cell cycle organisation > DNA replication > maturation > ribonuclease H2 complex > subunit B
Identifier: 13.2.4.1.2
Parent bin: Cell cycle organisation > DNA replication > maturation > ribonuclease H2 complex
